Organism: Setaria italica
Source: MapMan bin assignment (PLAZA 5.0)

Genes assigned to this bin (5):
Seita.1G306300, Seita.9G490200, Seita.5G362200, Seita.9G255500, Seita.9G496100

MapMan bin: Protein biosynthesis > aminoacyl-tRNA synthetase activities > methionine-tRNA ligase
Identifier: 17.2.14
Parent bin: Protein biosynthesis > aminoacyl-tRNA synthetase activities
